Acetyl-CoA biosynthesis in Trichoderma longibrachiatum ATCC 18648

Class: Metabolic intermediate biosynthesis. Proteins placed by automatic annotation (unreviewed entries).

Sub-pathway: acetyl-CoA from acetate
Step 1 of 2: acetate kinase (EC 2.7.2.1). Genes: M440DRAFT_1417669 (A0A2T4CH84)
  acetate + ATP = acetyl phosphate + ADP [RHEA:11352]
